Phospholipid metabolism in Brasilonema sennae CENA114

Class: Lipid metabolism. Proteins placed by automatic annotation (unreviewed entries).

Member: acyl phosphate:glycerol-3-phosphate acyltransferase (EC 2.3.1.275). Genes: plsY (DP114_03375, A0A856MDN6)
  an acyl phosphate + sn-glycerol 3-phosphate = a 1-acyl-sn-glycero-3-phosphate + phosphate [RHEA:34075]
Member: phosphate acyltransferase (EC 2.3.1.274). Genes: plsX (DP114_28365, A0A856MPN1)
  a fatty acyl-[ACP] + phosphate = an acyl phosphate + holo-[ACP] [RHEA:42292]
